Organism: Mus musculus (translated from human by orthology)

Regulation collected from pathway and interaction resources:
1. Atm (Serine-protein kinase ATM) acts on [this gene product] [SPIKE; PMID 17525332]
2. Ar (Androgen receptor) regulates transcription of [this gene product] [HTRIdb; PMID 20610535]

Target: Ccdc8
Identifier: D3YZV8
Protein name: Coiled-coil domain-containing protein 8 homolog